Organism: Balaenoptera acutorostrata. Proteins placed by automatic annotation (unreviewed entries).

Member: protein-synthesizing GTPase (EC 3.6.5.3). Genes: GFM1 (A0ABM3TGK1)
  GTP + H2O = GDP + phosphate + H(+) [RHEA:19669]

Pathway: polypeptide chain elongation (protein biosynthesis) in Balaenoptera acutorostrata.
